# RNA biosynthesis > RNA polymerase II-dependent transcription > transcription co-activation > MEDIATOR complex > regulatory kinase module > component MED13

Organism: Coffea canephora
Source: MapMan bin assignment (PLAZA 5.0)

Genes assigned to this bin (1):
- Cc01_g00030

Identifier: 15.3.4.4.4.2
Parent bin: RNA biosynthesis > RNA polymerase II-dependent transcription > transcription co-activation > MEDIATOR complex > regulatory kinase module
